A KEGG organism pathway
Organism: Faecalibacter bovis (Prokaryotes > Bacteria > Bacteroidota > Faecalibacter)
Genes are placed on KEGG's reference pathway by orthology. The organism may not use every step.

Genes
  J9309_03910: chorismate-binding protein [K01657; EC 4.1.3.27]
  J9309_03915: aminodeoxychorismate/anthranilate synthase component II [K01658; EC 4.1.3.27]
  J9309_08805: AMP-binding protein [K01897; EC 6.2.1.3]
  J9309_09450: long-chain fatty acid--CoA ligase [K01897; EC 6.2.1.3]
  J9309_09455: long-chain fatty acid--CoA ligase [K01897; EC 6.2.1.3]
  J9309_09460: long-chain fatty acid--CoA ligase [K01897; EC 6.2.1.3]
  J9309_09465: long-chain fatty acid--CoA ligase [K01897; EC 6.2.1.3]
  J9309_13400: long-chain fatty acid--CoA ligase [K01897; EC 6.2.1.3]
  ribD (J9309_13275): bifunctional diaminohydroxyphosphoribosylaminopyrimidine deaminase/5-amino-6-(5-phosphoribosylamino)uracil reductase RibD [K11752; EC 3.5.4.26, 1.1.1.193]
  J9309_09005: ABC transporter substrate-binding protein [K02035]
  J9309_07885: ABC transporter permease [K02033]
  J9309_02225: ABC transporter permease [K02034]
  J9309_04240: ABC transporter ATP-binding protein [K02031]
  yidC (J9309_07195): membrane protein insertase YidC [K03217]
  secD (J9309_11435): protein translocase subunit SecD [K12257]
  secE (J9309_06795): preprotein translocase subunit SecE [K03073]
  secG (J9309_02495): preprotein translocase subunit SecG [K03075]
  secY (J9309_07365): preprotein translocase subunit SecY [K03076]
  yajC (J9309_07010): preprotein translocase subunit YajC [K03210]
  secA (J9309_09975): preprotein translocase subunit SecA [K03070; EC 7.4.2.8]
  ftsY (J9309_07470): signal recognition particle-docking protein FtsY [K03110]
  ffh (J9309_11855): signal recognition particle protein [K03106; EC 3.6.5.4]

This pathway is Quorum sensing - Faecalibacter bovis.
KEGG pathway fbo02024
Class: Cellular Processes > Cellular community - prokaryotes
